Glutamate metabolism in Commensalibacter intestini A911
Subsystem of EMBL GEMs Commensalibacter intestini A911, a genome-scale metabolic model of Commensalibacter intestini A911. It holds 5 reactions and 5 genes.
The model file names no subsystems; reactions are grouped by the subsystem or pathway that their identifiers have in BiGG, VMH, KEGG or MetaCyc, so a group may be only a fragment of its pathway.

reaction | equation | compartment | EC | gene rule | PMID
GLNS: Glutamine synthetase | ATP + L-Glutamate + Ammonium → ADP + L-Glutamine + H+ + Phosphate | cytosol | 6.3.1.2 | WP_083813337.1 | -
GLUSy: Glutamate synthase (NADPH) | 2-Oxoglutarate + L-Glutamine + H+ + NADPH → 2 L-Glutamate + NADP+ | cytosol | 1.4.1.13 | WP_008853916.1 and WP_008853917.1 | -
GLUDC: Glutamate Decarboxylase | L-Glutamate + H+ → 4-Aminobutanoate + CO2 | cytosol | 4.1.1.15 | WP_008853546.1 | -
GLUDxi: Glutamate dehydrogenase  NAD | L-Glutamate + H2O + NAD+ → 2-Oxoglutarate + H+ + NADH + Ammonium | cytosol | 1.4.1.4 | WP_008853860.1 | -
GLUDy: Glutamate dehydrogenase (NADP) | L-Glutamate + H2O + NADP+ ⇌ 2-Oxoglutarate + H+ + NADPH + Ammonium | cytosol | 1.4.1.4 | WP_008853860.1 | -

Genes: WP_083813337.1, WP_008853546.1, WP_008853860.1, WP_008853916.1, WP_008853917.1